A KEGG organism pathway
Organism: Microcebus murinus (gray mouse lemur) (Eukaryotes > Animals > Mammals > Primates)
Derived from the reference map by orthology, which does not show that the pathway is active here.

[Interactions and regulation (reference wiring, genes placed by orthology)]
  105856306 [RLN1_2] activates RXFP1.
  RXFP1 binds GNAO1, GNAS/105874520 [GNAS] and GNAI3/GNAI2/GNAI1.
  GNAO1 inhibits ADCY5.
  GNAO1 binds GNB1 group (GNB1, GNB2, GNB3, GNB4, GNB5, GNG2, GNG3, GNG4, GNG5, GNG7, GNG8, GNG10, GNG12, GNG14, GNG13, GNGT1, GNGT2).
  ADCY5 activates 3',5'-Cyclic AMP.
  3',5'-Cyclic AMP activates PRKACB/PRKACA.
  PRKACB/PRKACA activates CREB1 group (CREB1, ATF2, ATF4, CREB3L2, CREB3L3, CREB3, CREB3L1, CREB3L4, CREB5, ATF6B) and NFKBIA by phosphorylation.
  CREB1 group induces expression of VEGFA group (VEGFA, VEGFB, VEGFC, VEGFD).
  NFKBIA dissociates from NFKB1/RELA.
  NFKB1/RELA induces expression of VEGFA group, NOS2 and MMP2/MMP9.
  GNB1 group activates PIK3CA group (PIK3CA, PIK3CB, PIK3CD, PIK3R2, PIK3R3, PIK3R1).
  PIK3CA group activates Phosphatidylinositol-3,4,5-trisphosphate.
  PIK3CA group indirectly activates RAF1.
  Phosphatidylinositol-3,4,5-trisphosphate activates AKT1/AKT3/AKT2 and PRKCZ.
  PRKCZ indirectly activates ADCY5.
  AKT1/AKT3/AKT2 activates NOS3 by phosphorylation.
  NOS3 activates Nitric oxide.
  Nitric oxide indirectly induces expression of MMP1/105871610 [MMP1]/105874586 [MMP1], MMP9, MMP2 and MMP13.
  Nitric oxide inhibits SMAD2.
  SMAD2 induces expression of ACTA2 and COL1A2 group (COL1A2, COL1A1, COL3A1, COL4A3, COL4A4, COL4A5, COL4A6, COL4A2, COL4A1).
  RAF1 activates MAP2K1/MAP2K2 by phosphorylation.
  MAP2K1/MAP2K2 activates MAPK6/MAPK3/MAPK1 by phosphorylation.
  MAPK6/MAPK3/MAPK1 indirectly induces expression of VEGFA group, MMP2/MMP9 and NOS1.
  GNAS/105874520 [GNAS] activates ADCY5.
  GNAS/105874520 [GNAS] binds GNB1 group.
  GNAI3/GNAI2/GNAI1 binds GNB1 group.
  MMP2 activates EDN1.
  EDN1 activates EDNRB.
  EDNRB binds GNAO1 and GNAI3/GNAI2/GNAI1.
  MMP9 activates EDN1.
  NOS1 activates Nitric oxide.
  NOS2 activates Nitric oxide.
  TGFB1 activates the complex of TGFBR1 + TGFBR2.
  The complex of TGFBR1 + TGFBR2 activates SMAD2.
  105856306 [RLN1_2] activates RXFP2.
  RXFP2 binds GNAO1 and GNAS/105874520 [GNAS].
  GNAO1 inhibits ADCY1 group (ADCY1, ADCY2, ADCY3, ADCY4, ADCY5, ADCY6, ADCY7, ADCY8, ADCY9).
  ADCY1 group activates 3',5'-Cyclic AMP.
  GNAS/105874520 [GNAS] activates ADCY1 group.
  INSL3 activates RXFP2.
  RLN3 activates RXFP3.
  RXFP3 binds GNAO1, GNAI3/GNAI2/GNAI1 and ARRB1/ARRB2.
  RXFP3 indirectly activates EGFR.
  GNB1 group activates PLCB1 group (PLCB1, PLCB2, PLCB3, PLCB4).
  PLCB1 group indirectly activates PRKCA.
  PRKCA indirectly activates NFKBIA.
  PRKCA activates MAP2K4/MAP2K7 and HRAS/KRAS/NRAS.
  HRAS/KRAS/NRAS activates RAF1.
  MAPK6/MAPK3/MAPK1 activates JUN/FOS.
  MAP2K4/MAP2K7 activates MAPK13 group (MAPK13, MAPK14, MAPK11, MAPK12) and MAPK8/MAPK10/MAPK9 by phosphorylation.
  MAPK8/MAPK10/MAPK9 activates JUN/FOS by phosphorylation.
  MAPK13 group activates JUN/FOS by phosphorylation.
  PIK3CA group activates SRC.
  SRC activates SHC1 group (SHC1, SHC2, SHC3, SHC4).
  SHC1 group activates SOS2/SOS1.
  SOS2/SOS1 activates HRAS/KRAS/NRAS.
  GNAI3/GNAI2/GNAI1 inhibits ADCY1 group.
  EGFR activates GRB2.
  GRB2 activates SHC1 group.
  INSL5 activates RXFP4.
  RXFP4 binds GNAO1, GNAI3/GNAI2/GNAI1 and GNA15.
  GNA15 activates PLCB1 group.
  PLCB1 group activates D-myo-Inositol 1,4,5-trisphosphate and Diacylglycerol.

[Genes]
  PIK3R2 (105855026): phosphatidylinositol 3-kinase regulatory subunit beta [K02649]
  CREB5 (105855129): cyclic AMP-responsive element-binding protein 5 [K09047]
  NFKBIA (105855502): NF-kappa-B inhibitor alpha [K04734]
  GNB4 (105855818): guanine nucleotide-binding protein subunit beta-4 [K04538]
  PIK3CA (105855821): phosphatidylinositol 4,5-bisphosphate 3-kinase catalytic subunit alpha isoform isoform X1 [K00922; EC 2.7.1.153]
  105856306: prorelaxin isoform X1 [K21998]
  GNG4 (105856485): guanine nucleotide-binding protein G(I)/G(S)/G(O) subunit gamma-4 [K04541]
  KRAS (105857286): GTPase KRas isoform X1 [K07827]
  NOS2 (105857991): nitric oxide synthase, inducible isoform X1 [K13241; EC 1.14.13.39]
  ATF6B (105858143): cyclic AMP-dependent transcription factor ATF-6 beta isoform X1 [K09049]
  ATF4 (105858535): cyclic AMP-dependent transcription factor ATF-4 [K04374]
  FOS (105858849): proto-oncogene c-Fos [K04379]
  CREB3L2 (105859108): cyclic AMP-responsive element-binding protein 3-like protein 2 [K09048]
  MMP9 (105859286): matrix metalloproteinase-9 [K01403; EC 3.4.24.35]
  ADCY9 (105859653): adenylate cyclase type 9 isoform X2 [K08049; EC 4.6.1.1]
  ADCY2 (105859934): adenylate cyclase type 2 [K08042; EC 4.6.1.1]
  MAPK8 (105860097): mitogen-activated protein kinase 8 isoform X1 [K04440; EC 2.7.11.24]
  ARRB1 (105860366): beta-arrestin-1 isoform X1 [K04439]
  SMAD2 (105860538): mothers against decapentaplegic homolog 2 isoform X1 [K04500]
  SHC2 (105860825): SHC-transforming protein 2 isoform X1 [K17447]
  AKT1 (105861093): RAC-alpha serine/threonine-protein kinase isoform X1 [K04456; EC 2.7.11.1]
  PLCB1 (105861219): 1-phosphatidylinositol 4,5-bisphosphate phosphodiesterase beta-1 [K05858; EC 3.1.4.11]
  MAPK13 (105861389): mitogen-activated protein kinase 13 [K04441; EC 2.7.11.24]
  MAPK14 (105861390): mitogen-activated protein kinase 14 isoform X1 [K04441; EC 2.7.11.24]
  PRKCA (105861618): protein kinase C alpha type isoform X1 [K02677; EC 2.7.11.13]
  PRKACB (105861780): cAMP-dependent protein kinase catalytic subunit beta isoform X2 [K04345; EC 2.7.11.11]
  GNG5 (105861782): guanine nucleotide-binding protein G(I)/G(S)/G(O) subunit gamma-5 [K04542]
  PIK3CB (105862660): phosphatidylinositol 4,5-bisphosphate 3-kinase catalytic subunit beta isoform isoform X1 [K00922; EC 2.7.1.153]
  COL4A3 (105862838): collagen alpha-3(IV) chain isoform X1 [K06237]
  COL4A4 (105862840): collagen type IV alpha [K06237]
  COL4A5 (105863390): collagen alpha-5(IV) chain isoform X1 [K06237]
  COL4A6 (105863408): collagen alpha-6(IV) chain isoform X1 [K06237]
  AKT3 (105863738): RAC-gamma serine/threonine-protein kinase isoform X1 [K04456; EC 2.7.11.1]
  GNAI3 (105864008): guanine nucleotide-binding protein G(k) subunit alpha [K04630]
  COL4A2 (105864191): collagen alpha-2(IV) chain [K06237]
  COL4A1 (105864192): collagen alpha-1(IV) chain isoform X1 [K06237]
  MAPK10 (105864291): mitogen-activated protein kinase 8/9/10 (c-Jun N-terminal kinase) [K04440; EC 2.7.11.24]
  CREB1 (105864304): cyclic AMP-responsive element-binding protein 1 isoform X1 [K05870]
  RXFP2 (105864329): relaxin receptor 2 isoform X1 [K04307]
  ATF2 (105865052): LOW QUALITY PROTEIN: cyclic AMP-dependent transcription factor ATF-2 [K04450]
  EDN1 (105865255): endothelin-1 [K16366]
  MAPK9 (105865754): mitogen-activated protein kinase 9 isoform X1 [K04440; EC 2.7.11.24]
  SRC (105866030): proto-oncogene tyrosine-protein kinase Src isoform X1 [K05704; EC 2.7.10.2]
  GNAO1 (105866545): guanine nucleotide-binding protein G(o) subunit alpha isoform X1 [K04534]
  MMP2 (105866549): 72 kDa type IV collagenase [K01398; EC 3.4.24.24]
  ADCY4 (105866617): adenylate cyclase type 4 isoform X1 [K08044; EC 4.6.1.1]
  NOS1 (105866961): nitric oxide synthase, brain isoform X1 [K13240; EC 1.14.13.39]
  GNGT1 (105867248): guanine nucleotide-binding protein G(T) subunit gamma-T1 [K04548]
  COL1A2 (105867267): collagen alpha-2(I) chain [K06236]
  ADCY6 (105867497): adenylate cyclase type 6 isoform X1 [K08046; EC 4.6.1.1]
  GNG2 (105867677): guanine nucleotide-binding protein G(I)/G(S)/G(O) subunit gamma-2 [K07826]
  SOS2 (105867678): son of sevenless homolog 2 [K03099]
  RXFP3 (105867782): relaxin-3 receptor 1 [K08397]
  PRKACA (105867963): cAMP-dependent protein kinase catalytic subunit alpha isoform X1 [K04345; EC 2.7.11.11]
  MAP2K1 (105868083): dual specificity mitogen-activated protein kinase kinase 1 [K04368; EC 2.7.12.2]
  GNB2 (105868427): guanine nucleotide-binding protein G(I)/G(S)/G(T) subunit beta-2 isoform X1 [K04537]
  GNB3 (105869000): guanine nucleotide-binding protein G(I)/G(S)/G(T) subunit beta-3 isoform X2 [K07825]
  TGFB1 (105869115): transforming growth factor beta-1 isoform X1 [K13375]
  ADCY1 (105870668): LOW QUALITY PROTEIN: adenylate cyclase type 1 [K08041; EC 4.6.1.1]
  GNB5 (105870695): guanine nucleotide-binding protein subunit beta-5 [K04539]
  MAPK6 (105870697): mitogen-activated protein kinase 1/3 [K04371; EC 2.7.11.24]
  SHC4 (105870730): SHC-transforming protein 4 isoform X1 [K17449]
  MAPK3 (105871124): mitogen-activated protein kinase 3 [K04371; EC 2.7.11.24]
  105871610: matrix metalloproteinase-1 (interstitial collagenase) [K01388; EC 3.4.24.7]
  ACTA2 (105871641): actin, aortic smooth muscle [K12313]
  PLCB2 (105872433): 1-phosphatidylinositol 4,5-bisphosphate phosphodiesterase beta-2 isoform X1 [K05858; EC 3.1.4.11]
  INSL5 (105872838): insulin-like peptide INSL5 [K22001]
  GNG12 (105872857): guanine nucleotide-binding protein G(I)/G(S)/G(O) subunit gamma-12 [K04347]
  RXFP4 (105873146): relaxin-3 receptor 2 [K08398]
  SHC1 (105873192): SHC-transforming protein 1 isoform X1 [K06279]
  TGFBR1 (105873781): TGF-beta receptor type-1 isoform X1 [K04674; EC 2.7.11.30]
  CREB3L3 (105873936): cyclic AMP-responsive element-binding protein 3-like protein 3 isoform X1 [K09048]
  MAP2K2 (105873938): dual specificity mitogen-activated protein kinase kinase 2 [K04369; EC 2.7.12.2]
  GNA15 (105873965): guanine nucleotide-binding protein subunit alpha-15 [K04637]
  GNG7 (105873983): guanine nucleotide-binding protein G(I)/G(S)/G(O) subunit gamma-7 [K04543]
  HRAS (105874032): GTPase HRas [K02833]
  CREB3 (105874305): cyclic AMP-responsive element-binding protein 3 [K09048]
  GNAS (105874518): guanine nucleotide-binding protein G(s) subunit alpha [K04632]
  105874520: guanine nucleotide-binding protein G(s) subunit alpha [K04632]
  MMP1 (105874564): interstitial collagenase [K01388; EC 3.4.24.7]
  105874586: matrix metalloproteinase-1 (interstitial collagenase) [K01388; EC 3.4.24.7]
  MMP13 (105874591): collagenase 3 [K07994; EC 3.4.24.-]
  VEGFC (105874668): vascular endothelial growth factor C isoform X1 [K05449]
  MAPK10 (105874790): mitogen-activated protein kinase 10 isoform X1 [K04440; EC 2.7.11.24]
  NFKB1 (105874819): nuclear factor NF-kappa-B p105 subunit isoform X1 [K02580]
  GNAI2 (105874990): guanine nucleotide-binding protein G(i) subunit alpha-2 [K04630]
  VEGFA (105875869): vascular endothelial growth factor A [K05448]
  SHC3 (105876163): SHC-transforming protein 3 isoform X1 [K17448]
  AKT2 (105876768): RAC-beta serine/threonine-protein kinase isoform X1 [K04456; EC 2.7.11.1]
  EGFR (105877217): epidermal growth factor receptor isoform X1 [K04361; EC 2.7.10.1]
  PIK3R3 (105877483): phosphatidylinositol 3-kinase regulatory subunit gamma isoform X1 [K02649]
  GNB1 (105877661): guanine nucleotide-binding protein G(I)/G(S)/G(T) subunit beta-1 [K04536]
  PRKCZ (105877684): protein kinase C zeta type isoform X1 [K18952; EC 2.7.11.13]
  MAPK1 (105877796): mitogen-activated protein kinase 1 [K04371; EC 2.7.11.24]
  COL3A1 (105877880): collagen alpha-1(III) chain [K19720]
  MAP2K4 (105878202): dual specificity mitogen-activated protein kinase kinase 4 isoform X1 [K04430; EC 2.7.12.2]
  PLCB3 (105878468): 1-phosphatidylinositol 4,5-bisphosphate phosphodiesterase beta-3 [K05858; EC 3.1.4.11]
  VEGFB (105878471): vascular endothelial growth factor B isoform X1 [K16858]
  RELA (105878531): transcription factor p65 isoform X1 [K04735]
  GNG3 (105878586): guanine nucleotide-binding protein G(I)/G(S)/G(O) subunit gamma-3 [K04540]
  NRAS (105878710): GTPase NRas [K07828]
  GRB2 (105878936): growth factor receptor-bound protein 2 [K04364]
  ARRB2 (105879284): beta-arrestin-2 isoform X1 [K04439]
  GNAI1 (105879338): guanine nucleotide-binding protein G(i) subunit alpha-1 [K04630]
  ADCY5 (105879870): LOW QUALITY PROTEIN: adenylate cyclase type 5 [K08045; EC 4.6.1.1]
  PLCB4 (105880040): 1-phosphatidylinositol 4,5-bisphosphate phosphodiesterase beta-4 [K05858; EC 3.1.4.11]
  PIK3R1 (105881219): phosphatidylinositol 3-kinase regulatory subunit alpha isoform X1 [K02649]
  RXFP1 (105881759): relaxin receptor 1 isoform X1 [K04306]
  VEGFD (105882414): vascular endothelial growth factor D isoform X1 [K05449]
  JUN (105882585): transcription factor AP-1 [K04448]
  RAF1 (105882676): RAF proto-oncogene serine/threonine-protein kinase isoform X1 [K04366; EC 2.7.11.1]
  ADCY8 (105882731): adenylate cyclase type 8 isoform X1 [K08048; EC 4.6.1.1]
  EDNRB (105882970): endothelin B receptor [K04198]
  NOS3 (105883168): nitric oxide synthase, endothelial isoform X1 [K13242; EC 1.14.13.39]
  TGFBR2 (105883482): TGF-beta receptor type-2 isoform X1 [K04388; EC 2.7.11.30]
  ADCY3 (105884349): adenylate cyclase type 3 [K08043; EC 4.6.1.1]
  SOS1 (105884529): son of sevenless homolog 1 [K03099]
  ADCY7 (105884745): adenylate cyclase type 7 isoform X1 [K08047; EC 4.6.1.1]
  MAPK11 (105885016): mitogen-activated protein kinase 11 isoform X1 [K04441; EC 2.7.11.24]
  MAPK12 (105885017): mitogen-activated protein kinase 12 [K04441; EC 2.7.11.24]
  COL1A1 (105885109): collagen alpha-1(I) chain [K06236]
  CREB3L1 (105885209): cyclic AMP-responsive element-binding protein 3-like protein 1 isoform X1 [K09048]
  RLN3 (105885464): relaxin-3 [K22000]
  GNG14 (105885526): guanine nucleotide-binding protein G(I)/G(S)/G(O) subunit gamma-12 [K04347]
  MAP2K7 (105885655): dual specificity mitogen-activated protein kinase kinase 7 isoform X1 [K04431; EC 2.7.12.2]
  CREB3L4 (105885942): cyclic AMP-responsive element-binding protein 3-like protein 4 [K09048]
  PIK3CD (105886063): phosphatidylinositol 4,5-bisphosphate 3-kinase catalytic subunit delta isoform isoform X1 [K00922; EC 2.7.1.153]
  GNGT2 (109729475): guanine nucleotide-binding protein G(I)/G(S)/G(O) subunit gamma-T2 [K04549]
  GNG13 (109729570): guanine nucleotide-binding protein G(I)/G(S)/G(O) subunit gamma-13 [K04547]
  GNG8 (109729970): guanine nucleotide-binding protein G(I)/G(S)/G(O) subunit gamma-8 [K04544]
  INSL3 (109730002): LOW QUALITY PROTEIN: insulin-like 3 [K21999]
  GNG10 (109731176): guanine nucleotide-binding protein G(I)/G(S)/G(O) subunit gamma-10 [K04545]

[Compounds on the reference map, across all species]
Calcium cation; Diacylglycerol; Nitric oxide; 3',5'-Cyclic AMP; D-myo-Inositol 1,4,5-trisphosphate; Phosphatidylinositol-3,4,5-trisphosphate

The pathway described above: Relaxin signaling pathway - Microcebus murinus (gray mouse lemur)
KEGG pathway mmur04926
Class: Organismal Systems > Endocrine system

Human relaxin-2 ("relaxin"), originally identified as a peptidic hormone of pregnancy, is now known to exert a range of pleiotropic effects including vasodilatory, anti-fibrotic and angiogenic effects in both males and females. It belongs to the so-called relaxin peptide family which includes the insulin-like peptides INSL3 and INSL5, and relaxin-3 (H3) as well as relaxin. INSL3 has clearly defined specialist roles in male and female reproduction, relaxin-3 is primarily a neuropeptide involved in stress and metabolic control, and INSL5 is widely distributed particularly in the gastrointestinal tract. These members of relaxin peptide family exert such effects binding to different kinds of receptors, classified as relaxin family peptide (RXFP) receptors: RXFP1, RXFP2, RXFP3, and RXFP4. These G protein-coupled receptors predominantly bind relaxin, INSL3, relaxin-3, and INSL-5, respectively. RXFP1 activates a wide spectrum of signaling pathways to generate second messengers that include cAMP and nitric oxide, whereas RXFP2 activates a subset of these pathways. Both RXFP3 and RXFP4 inhibit cAMP production, and RXFP3 activate MAP kinases.

[Related pathways]
  MAPK signaling pathway; Calcium signaling pathway; cAMP signaling pathway; NF-kappa B signaling pathway; PI3K-Akt signaling pathway; Vascular smooth muscle contraction; TGF-beta signaling pathway; VEGF signaling pathway
